AGORA2 Pyramidobacter piscolens W5455: Lipopolysaccharide biosynthesis
Organism: Pyramidobacter piscolens W5455
30 reactions and 12 genes.
Reactions are grouped by the subsystem they have in other AGORA2 strains.

reaction | equation | compartment | EC | gene rule | PMID
3-deoxy-D-manno-octulosonic-acid 8-phosphate synthease, reversible | D-Arabinose 5-phosphate + H2O + Phosphoenolpyruvate <-> 3-Deoxy-D-manno-octulosonate 8-phosphate + phosphate | cytoplasm | 2.5.1.55 | g.1034.peg.2305 | -
3-deoxy-manno-octulosonate-8-phosphatase | H2O + 3-Deoxy-D-manno-octulosonate 8-phosphate -> 3-Deoxy-D-manno-2-octulosonate + phosphate | cytoplasm | 3.1.3.45 | g.1034.peg.2124 | -
3-deoxy-manno-octulosonate cytidylyltransferase | CTP + 3-Deoxy-D-manno-2-octulosonate -> CMP-3-deoxy-D-manno-octulosonate + Diphosphate | cytoplasm | 2.7.7.38 | g.1034.peg.2081 or g.1034.peg.414 | -
3-deoxy-D-manno-octulosonic acid transferase | CMP-3-deoxy-D-manno-octulosonate + KDO-lipid IV(A) <-> CMP + H+ + KDO(2)-lipid IV(A) | cytoplasm | 2.4.99.13 | g.1034.peg.2128 | -
Endotoxin Synthesis (lauroyl transferase) | Dodecanoyl-ACP (n-C12:0ACP) + KDO(2)-lipid IV(A) -> acyl carrier protein + KDO(2)-lipid IV(A) with laurate | cytoplasm | 2.3.1.- | - | -
Endotoxin Synthesis (myristoyl transferase) | KDO(2)-lipid IV(A) with laurate + Myristoyl-ACP (n-C14:0ACP) -> acyl carrier protein + KDO(2)-lipid (A) | cytoplasm | 2.3.1.- | - | -
heptosyltransferase I (LPS core synthesis) | ADP-L-glycero-D-manno-heptose + KDO(2)-lipid (A) -> ADP + H+ + heptosyl-kdo2-lipidA | cytoplasm | 2.4.1.- | - | -
heptosyltransferase II (LPS core synthesis) | ADP-L-glycero-D-manno-heptose + heptosyl-kdo2-lipidA -> ADP + H+ + heptosyl-heptosyl-kdo2-lipidA | cytoplasm | 2.4.1.- | g.1034.peg.2046 | -
LPS heptose kinase I (LPS core synthesis) | ATP + heptosyl-heptosyl-kdo2-lipidA -> ADP + H+ + phospho-heptosyl-heptosyl-kdo2-lipidA | cytoplasm | 2.7.1.166 | - | -
heptosyltransferase III (LPS core synthesis) | ADP-L-glycero-D-manno-heptose + phospho-heptosyl-heptosyl-kdo2-lipidA -> ADP + H+ + heptosyl-phospho-heptosyl-heptosyl-kdo2-lipidA | cytoplasm | 2.4.1.- | - | -
LPS heptose kinase II (LPS core synthesis) | ATP + heptosyl-phospho-heptosyl-heptosyl-kdo2-lipidA -> ADP + H+ + phospho-heptosyl-phospho-heptosyl-heptosyl-kdo2-lipidA | cytoplasm | 2.7.1.167 | - | -
3-deoxy-D-manno-octulosonic acid transferase III (LPS core biosynthesis) | CMP-3-deoxy-D-manno-octulosonate + phospho-heptosyl-phospho-heptosyl-heptosyl-kdo2-lipidA -> CMP + H+ + kdo-phospho-heptosyl-phospho-heptosyl-heptosyl-kdo2-lipidA | cytoplasm | 2.4.99.12 | - | -
rhamnosyltransferase I (LPS core biosynthesis) | dTDP-L-rhamnose + kdo-phospho-heptosyl-phospho-heptosyl-heptosyl-kdo2-lipidA -> dTDP + H+ + inner core oligosaccharide lipid A (E coli) | cytoplasm | 2.4.1.- | - | -
glucosyltransferase I (LPS core synthesis) | inner core oligosaccharide lipid A (E coli) + UDPglucose -> glucosyl-inner core oligosaccharide lipid A + H+ + UDP | cytoplasm | 2.4.1.- | - | -
galactosyltransferase I (LPS core synthesis) | glucosyl-inner core oligosaccharide lipid A + UDPglucose -> galactosyl-glucosyl-inner core oligosaccharide lipid A + H+ + UDP | cytoplasm | 2.4.1.- | - | -
glucosyltransferase II (LPS core synthesis) | galactosyl-glucosyl-inner core oligosaccharide lipid A + UDPglucose -> glucosyl-galactosyl-glucosyl-inner core oligosaccharide lipid A + H+ + UDP | cytoplasm | 2.4.1.- | - | -
glucosyltransferase III (LPS core synthesis) | glucosyl-galactosyl-glucosyl-inner core oligosaccharide lipid A + UDPglucose -> glucosyl-glucosyl-galactosyl-glucosyl-inner core oligosaccharide lipid A + H+ + UDP | cytoplasm | 2.4.1.- | - | -
heptosyltransferase IV (LPS core synthesis) | ADP-L-glycero-D-manno-heptose + glucosyl-glucosyl-galactosyl-glucosyl-inner core oligosaccharide lipid A -> ADP + core oligosaccharide lipid A + H+ | cytoplasm | 2.4.1.56 | - | -
3-deoxy-D-manno-octulosonic acid transferase | CMP-3-deoxy-D-manno-octulosonate + 2,3,23-Tetrakis(beta-hydroxymyristoyl)-D-glucosaminyl-1,6-beta-D-glucosamine 1,4-bisphosphate -> CMP + H+ + KDO-lipid IV(A) | cytoplasm | 2.4.99.12 | g.1034.peg.2128 | -
sedoheptulose 7-phosphate isomerase (reversible) | Sedoheptulose 7-phosphate <-> D-Glycero-D-manno-heptose 7-phosphate | cytoplasm | 5.3.1.- | - | -
D-glycero-D-manno-heptose 7-phosphate kinase | ATP + D-Glycero-D-manno-heptose 7-phosphate -> ADP + D-Glycero-D-manno-heptose 1,7-bisphosphate + H+ | cytoplasm | 2.7.1.167, 2.7.7.70 | - | -
D-glycero-D-manno-heptose 1,7-bisphosphate phosphatase | D-Glycero-D-manno-heptose 1,7-bisphosphate + H2O -> D-Glycero-D-manno-heptose 1-phosphate + phosphate | cytoplasm | 3.1.3.82, 3.1.3.83 | g.1034.peg.2040 | -
D-glycero-D-manno-hepose 1-phosphate adenyltransferase | ATP + D-Glycero-D-manno-heptose 1-phosphate + H+ -> ADP-D-glycero-D-manno-heptose + Diphosphate | cytoplasm | 2.7.1.167, 2.7.7.70 | - | -
ADP-D-glycero-D-manno-heptose epimerase | ADP-D-glycero-D-manno-heptose -> ADP-L-glycero-D-manno-heptose | cytoplasm | 5.1.3.20 | - | -
dTDP-4-dehydrorhamnose reductase, reversible | dTDP-4-dehydro-6-deoxy-L-mannose(2-) + H+ + NADPH <-> dTDP-L-rhamnose + NADP+ | cytoplasm | 1.1.1.133 | - | -
UDP-3-O-acetylglucosamine deacetylase | H2O + UDP-3-O-(3-hydroxytetradecanoyl)-N-acetylglucosamine -> Acetate + UDP-3-O-(3-hydroxytetradecanoyl)-D-glucosamine | cytoplasm | 3.5.1.108 | g.1034.peg.2322 | -
UDP-3-O-(3-hydroxymyristoyl)glucosamine acyltransferase | (R)-3-Hydroxytetradecanoyl-[acyl-carrier protein] + UDP-3-O-(3-hydroxytetradecanoyl)-D-glucosamine -> acyl carrier protein + H+ + UDP-2,3-bis(3-hydroxytetradecanoyl)glucosamine | cytoplasm | 2.3.1.191 | g.1034.peg.2147 | -
Lipid A disaccaride synthase | 2,3-Bis(3-hydroxytetradecanoyl)-beta-D-glucosaminyl 1-phosphate + UDP-2,3-bis(3-hydroxytetradecanoyl)glucosamine -> H+ + Lipid A Disaccharide + UDP | cytoplasm | 2.4.1.182 | g.1034.peg.2434 or g.1034.peg.2138 | -
Tetraacyldisaccharide 4kinase | ATP + Lipid A Disaccharide -> ADP + H+ + 2,3,23-Tetrakis(beta-hydroxymyristoyl)-D-glucosaminyl-1,6-beta-D-glucosamine 1,4-bisphosphate | cytoplasm | 2.7.1.130 | g.1034.peg.2358 | -
UDP-sugar hydrolase | H2O + UDP-2,3-bis(3-hydroxytetradecanoyl)glucosamine -> 2 H+ + 2,3-Bis(3-hydroxytetradecanoyl)-beta-D-glucosaminyl 1-phosphate + UMP | cytoplasm | 3.6.1.45 | - | -

Genes: g.1034.peg.2128, g.1034.peg.2040, g.1034.peg.2046, g.1034.peg.2081, g.1034.peg.414, g.1034.peg.2124, g.1034.peg.2305, g.1034.peg.2434, g.1034.peg.2138, g.1034.peg.2358, g.1034.peg.2147, g.1034.peg.2322